Purine de novo biosynthesis in Sorghum bicolor

Organism: Sorghum bicolor. PlantSEED functional roles with their genes and reactions; genes were assigned by protein similarity to curated Arabidopsis enzymes.

Adenylate kinase (EC 2.7.4.3)
  genes: Sobic.001G518500, Sobic.003G233500, Sobic.007G009200, Sobic.008G084100, Sobic.008G084600
  ATP + AMP <=> 2 ADP
Nucleoside diphosphate kinase (EC 2.7.4.6)
  genes: Sobic.001G295200, Sobic.008G123600, Sobic.009G259200
  ATP + dCDP <=> ADP + dCTP
  ATP + dTDP <=> ADP + TTP
  ATP + GDP <=> ADP + GTP
  ATP + dUDP <=> ADP + dUTP
  ATP + CDP <=> ADP + CTP
  ATP + UDP <=> ADP + UTP
  ATP + dADP <=> ADP + dATP
  ATP + dGDP <=> ADP + dGTP
Adenylosuccinate synthetase (EC 6.3.4.4)
  genes: Sobic.001G126300, Sobic.001G486700
  GTP + L-Aspartate + IMP <=> Phosphate + GDP + 2 H+ + Adenylosuccinate
Adenylosuccinate lyase (EC 4.3.2.2)
  genes: Sobic.006G157000
  SAICAR <=> Fumarate + AICAR
  Adenylosuccinate <=> AMP + Fumarate
Phosphoribosylaminoimidazolecarboxamide formyltransferase (EC 2.1.2.3)
  genes: Sobic.006G213400, Sobic.007G075200
  10-Formyltetrahydrofolate + AICAR <=> Tetrahydrofolate + FAICAR
Phosphoribosylglycinamide formyltransferase (EC 2.1.2.2)
  genes: Sobic.004G124601, Sobic.006G083100
  10-Formyltetrahydrofolate + GAR <=> H+ + Tetrahydrofolate + N-Formyl-GAR
Phosphoribosylformylglycinamidine synthase, glutamine amidotransferase subunit (EC 6.3.5.3)
  genes: Sobic.001G114400, Sobic.006G247900
  H2O + ATP + L-Glutamine + N-Formyl-GAR => ADP + Phosphate + L-Glutamate + H+ + 5'-Phosphoribosylformylglycinamidine
Phosphoribosylformylglycinamidine synthase, synthetase subunit (EC 6.3.5.3)
  genes: Sobic.001G114400, Sobic.006G247900
  H2O + ATP + L-Glutamine + N-Formyl-GAR => ADP + Phosphate + L-Glutamate + H+ + 5'-Phosphoribosylformylglycinamidine
Ribose-phosphate pyrophosphokinase (EC 2.7.6.1)
  genes: Sobic.003G281200, Sobic.004G025800, Sobic.004G261500
  ATP + ribose-5-phosphate <=> AMP + H+ + PRPP
Amidophosphoribosyltransferase (EC 2.4.2.14)
  genes: Sobic.003G372400, Sobic.009G148700
  H2O + L-Glutamine + PRPP => PPi + L-Glutamate + 5-Phosphoribosylamine
Phosphoribosylamine--glycine ligase (EC 6.3.4.13)
  genes: Sobic.005G090900, Sobic.008G070350, Sobic.009G214200
  ATP + Glycine + 5-Phosphoribosylamine <=> ADP + Phosphate + H+ + GAR
Ribonucleotide reductase of class Ia (aerobic), alpha subunit (EC 1.17.4.1)
  genes: Sobic.004G336100, Sobic.010G054600
  H2O + dUTP + Ox-Thioredoxin <=> UTP + Red-Thioredoxin
  H2O + dCTP + Ox-Thioredoxin <=> CTP + Red-Thioredoxin
  H2O + dADP + Ox-Thioredoxin <=> ADP + Red-Thioredoxin
  H2O + dGDP + Ox-Thioredoxin <=> GDP + Red-Thioredoxin
  H2O + dCDP + Ox-Thioredoxin <=> CDP + Red-Thioredoxin
  H2O + dGTP + Ox-Thioredoxin <=> GTP + Red-Thioredoxin
  H2O + dUDP + Ox-Thioredoxin <=> UDP + Red-Thioredoxin
  H2O + dATP + Ox-Thioredoxin <=> ATP + Red-Thioredoxin
Ribonucleotide reductase of class Ia (aerobic), beta subunit (EC 1.17.4.1)
  genes: Sobic.010G106300
  H2O + dUTP + Ox-Thioredoxin <=> UTP + Red-Thioredoxin
  H2O + dCTP + Ox-Thioredoxin <=> CTP + Red-Thioredoxin
  H2O + dADP + Ox-Thioredoxin <=> ADP + Red-Thioredoxin
  H2O + dGDP + Ox-Thioredoxin <=> GDP + Red-Thioredoxin
  H2O + dCDP + Ox-Thioredoxin <=> CDP + Red-Thioredoxin
  H2O + dGTP + Ox-Thioredoxin <=> GTP + Red-Thioredoxin
  H2O + dUDP + Ox-Thioredoxin <=> UDP + Red-Thioredoxin
  H2O + dATP + Ox-Thioredoxin <=> ATP + Red-Thioredoxin
Phosphoribosylaminoimidazole carboxylase ATPase subunit (EC 4.1.1.21)
  genes: Sobic.003G028600
  H+ + 5'-Phosphoribosyl-4-carboxy-5-aminoimidazole <=> CO2 + AIR
Phosphoribosylaminoimidazole carboxylase catalytic subunit (EC 4.1.1.21)
  genes: Sobic.003G028600
  H+ + 5'-Phosphoribosyl-4-carboxy-5-aminoimidazole <=> CO2 + AIR
Phosphoribosylformylglycinamidine cyclo-ligase (EC 6.3.3.1)
  genes: Sobic.009G012300, Sobic.009G072000
  ADP + Phosphate + H+ + AIR => ATP + 5'-Phosphoribosylformylglycinamidine
Phosphoribosylaminoimidazole-succinocarboxamide synthase (EC 6.3.2.6)
  genes: Sobic.002G231500
  ATP + L-Aspartate + 5'-Phosphoribosyl-4-carboxy-5-aminoimidazole => ADP + Phosphate + 2 H+ + SAICAR
Guanylate kinase (EC 2.7.4.8)
  genes: Sobic.008G112600
  ATP + GMP <=> ADP + GDP
IMP cyclohydrolase (EC 3.5.4.10)
  genes: Sobic.006G213400, Sobic.007G075200
  H2O + IMP => FAICAR
Inosine-5'-monophosphate dehydrogenase (EC 1.1.1.205)
  genes: Sobic.001G069900, Sobic.002G029600
  H2O + NAD + IMP <=> NADH + H+ + XMP
GMP synthase [glutamine-hydrolyzing] (EC 6.3.5.2)
  genes: Sobic.006G278500
  H2O + ATP + L-Glutamine + XMP => PPi + AMP + L-Glutamate + 2 H+ + GMP

Class: Energy; Nucleic acids

MetaCyc pathways covered: 5-aminoimidazole ribonucleotide biosynthesis I; inosine-5'-phosphate biosynthesis II; superpathway of adenosine nucleotides de novo biosynthesis II